Organism: Eucalyptus grandis

Inferred computationally, by protein orthology, from the curated rice pathway; names of forms and residue numbers follow that pathway's proteins.

Steps (the source gives no order):

(1) RBOH generate superoxide from oxygen in plastid
NADPH [plastid stroma] + 2 O2 [plastid] => H+ [plastid stroma] + NADP+ [plastid stroma] + 2 O2.- [chloroplast]
Catalyst: RBOH / NADPH oxidase [chloroplast thylakoid membrane], superoxide-generating NAD(P)H oxidase activity (EC 1.6.3)
Where:
  O2.- = superoxide
  RBOH / NADPH oxidase = any of RBOHE, RBOHF
Leads on, in another pathway, to: Superoxide dismutase plastid

(2) RBOHs generate superoxide from oxygen during respiration in the mitochondria
NADPH + 2 O2 => H+ + NADP+ + 2 O2.-
Location: mitochondrial matrix
Catalyst: RBOH / NADPH oxidases [mitochondrion], superoxide-generating NAD(P)H oxidase activity (EC 1.6.3)
Where:
  RBOH / NADPH oxidases = any of LOC104443936, LOC104436388
Leads on, in another pathway, to: Superoxide dismutase mt

(3) RBOHs generate superoxide from oxygen in plasma membrane
O2 + NADPH => NADP+ + H+ + O2.-
Location: cytosol
Catalyst: Homologues of RBOHH [plasma membrane], superoxide-generating NAD(P)H oxidase activity (EC 1.6.3)
Where:
  Homologues of RBOHH = any of LOC104415579, EUGRSUZ_L017712
Leads on, in another pathway, to: Superoxide dismutase cytosol

(4) Phosphorylation of RBOHH
ATP [cytosol] + Homologues of RBOHH [plasma membrane] => ADP [cytosol] + Homologues of phospho-RBOHH [plasma membrane]
Catalyst: CPK 5/13 [cytosol], obsolete calcium-dependent protein kinase activity
Where:
  Homologues of phospho-RBOHH = any of phospho-EUGRSUZ_H04514 (LOC104415579), phospho-EUGRSUZ_L017712
  phospho-EUGRSUZ_H04514 (LOC104415579): with phosphorylated residue
  phospho-EUGRSUZ_L017712: with phosphorylated residue
  CPK 5/13 = any of CPK13, CPK5

(5) peroxidase (ROS generating) activity in extracellular matrix
2 H2O + 2 phenoxyl radical of a phenolic donor => H2O2 + 2 phenolic donor
Location: extracellular region
Where:
  phenoxyl radical of a phenolic donor = phenolic radical donor
Leads on, in another pathway, to: peroxidase (oxidase) activity in extracellular matrix

(6) Expression of peroxidases
Outputs: Homologues of OsPRX95
Location: extracellular region
Activators (+): EGT2TF complex [nucleoplasm]
Where:
  Homologues of OsPRX95 = any of OsPRX95 (EUGRSUZ_E041212), OsPRX95 (LOC104445538), OsPRX95 (EUGRSUZ_E04120), OsPRX95 (LOC104437647), OsPRX95 (LOC104445539), OsPRX95 (LOC104437651), OsPRX95 (LOC104445533), OsPRX95 (LOC104437652)
  EGT2TF complex = complex of 8 Homologues of OsEGT2
  Homologues of OsEGT2 = any of LOC104424658, LOC104434716

Members (14): EUGRSUZ_E04120, EUGRSUZ_E041212, EUGRSUZ_L017712, LOC104415579, LOC104424658, LOC104434716, LOC104436388, LOC104437647, LOC104437651, LOC104437652, LOC104443936, LOC104445533, LOC104445538, LOC104445539
Oryza sativa Japonica Group genes: CPK13, CPK5, RBOHE, RBOHF

These steps make up the pathway: Generation of superoxide radicals
Plant Reactome R-EGR-9607185

Parent pathway: Reactive oxygen species (ROS) homeostasis